MapMan bin: RNA processing > pre-mRNA splicing > spliceosome-associated non-snRNP MOS4-associated complex (MAC) > associated components > component Bud13
Species: Coffea canephora
Database: MapMan bin assignment (PLAZA 5.0)
Identifier: 16.2.5.2.10
Parent bin: RNA processing > pre-mRNA splicing > spliceosome-associated non-snRNP MOS4-associated complex (MAC) > associated components

Genes assigned to this bin (1):
- Cc01_g02120
